Gut microbiome atlas model msp_1328: genome-scale metabolic model of unclassified RF39 Mollicutes (metagenomic species pangenome msp_1328)
An automatically built model of a metagenomic species pangenome from the Human Gut Microbiome Atlas. It has no gene rules.

The model has 1107 reactions, 1198 metabolites and 0 genes. Metabolites by compartment: cytosol 1069, boundary 128, extracellularC 1.
The model file names no subsystems; reactions are grouped by the subsystem or pathway that their identifiers have in BiGG, VMH, KEGG or MetaCyc, so a group may be only a fragment of its pathway.

Subsystems (reactions, genes):
- Reactions with no subsystem: 339, 0
- Transport: 139, 0
- Exchange and demand reactions: 121, 0
- Purine metabolism: 48, 0
- Pyrimidine metabolism: 38, 0
- Fatty acid biosynthesis: 26, 0
- Aminoacyl-tRNA biosynthesis: 16, 0
- Porphyrin and chlorophyll metabolism: 15, 0
- Glycolysis / Gluconeogenesis: 14, 0
- Peptidoglycan biosynthesis: 14, 0
- Cysteine and methionine metabolism: 13, 0
- Glycine, serine and threonine metabolism: 13, 0
- Galactose metabolism: 13, 0
- Phenylalanine, tyrosine and tryptophan biosynthesis: 13, 0
- Nicotinate and nicotinamide metabolism: 12, 0
- Amino sugar and nucleotide sugar metabolism: 10, 0
- Alanine, aspartate and glutamate metabolism: 10, 0
- Arginine and proline metabolism: 10, 0
- Pentose phosphate pathway: 10, 0
- Terpenoid backbone biosynthesis: 10, 0
- Thiamine metabolism: 9, 0
- Lysine biosynthesis: 9, 0
- Chlorocyclohexane and chlorobenzene degradation: 9, 0
- Starch and sucrose metabolism: 8, 0
- Pyruvate metabolism: 8, 0
- Glycerolipid metabolism: 7, 0
- Pantothenate and CoA biosynthesis: 6, 0
- Streptomycin biosynthesis: 6, 0
- Phenylalanine metabolism: 6, 0
- Glycerophospholipid metabolism: 6, 0
- Fructose and mannose metabolism: 6, 0
- One carbon pool by folate: 6, 0
- Taurine and hypotaurine metabolism: 5, 0
- Propanoate metabolism: 5, 0
- Sphingolipid metabolism: 5, 0
- Drug metabolism - other enzymes: 5, 0
- Riboflavin metabolism: 4, 0
- Tryptophan metabolism: 4, 0
- Butanoate metabolism: 4, 0
- Primary bile acid biosynthesis: 4, 0
- Folate biosynthesis: 4, 0
- Glutathione metabolism: 3, 0
- D-Glutamine and D-glutamate metabolism: 3, 0
- Pentose and glucuronate interconversions: 3, 0
- Glyoxylate and dicarboxylate metabolism: 3, 0
- Carbon fixation in photosynthetic organisms: 3, 0
- Valine, leucine and isoleucine degradation: 3, 0
- Benzoate degradation: 3, 0
- Lipopolysaccharide biosynthesis: 3, 0
- Chloroalkane and chloroalkene degradation: 3, 0
- alpha-Linolenic acid metabolism: 3, 0
- Nitrogen metabolism: 2, 0
- D-Alanine metabolism: 2, 0
- Synthesis and degradation of ketone bodies: 2, 0
- Sulfur metabolism: 2, 0
- Ubiquinone and other terpenoid-quinone biosynthesis: 2, 0
- Inositol phosphate metabolism: 2, 0
- Valine, leucine and isoleucine biosynthesis: 2, 0
- L-idonate degradation: 2, 0
- Cyanoamino acid metabolism: 2, 0
- Histidine metabolism: 2, 0
- Fatty Acid Degradation: 2, 0
- Ether lipid metabolism: 2, 0
- Selenocompound metabolism: 2, 0
- Phenylpropanoid biosynthesis: 2, 0
- adenosylcobalamin biosynthesis II (aerobic): 2, 0
- Ascorbate and aldarate metabolism: 2, 0
- Fluorobenzoate degradation: 2, 0
- Retinol metabolism: 2, 0
- (aminomethyl)phosphonate degradation: 1, 0
- Tropane, piperidine and pyridine alkaloid biosynthesis: 1, 0
- Vitamin B6 metabolism: 1, 0
- superoxide radicals degradation: 1, 0
- glucose and glucose-1-phosphate degradation: 1, 0
- Citrate cycle (TCA cycle): 1, 0
- beta-Alanine metabolism: 1, 0
- Methane metabolism: 1, 0
- homospermidine biosynthesis: 1, 0
- L-lysine biosynthesis I: 1, 0
- Aminobenzoate degradation: 1, 0
- Caprolactam degradation: 1, 0
- D-Arginine and D-ornithine metabolism: 1, 0
- lactose degradation II: 1, 0
- Styrene degradation: 1, 0
- poly(ribitol phosphate) wall teichoic acid biosynthesis I (B. subtilis): 1, 0
- acetyl-CoA fermentation to butanoate II: 1, 0
- Biosynthesis of ansamycins: 1, 0
- Biosynthesis of vancomycin group antibiotics: 1, 0
- long-chain fatty acid activation: 1, 0
- N-Glycan biosynthesis: 1, 0
- Glycosphingolipid biosynthesis - ganglio series: 1, 0
- Carotenoid biosynthesis: 1, 0
- vancomycin resistance I: 1, 0
- Biosynthesis of unsaturated fatty acids: 1, 0
- enterobacterial common antigen biosynthesis: 1, 0
- superpathway of fatty acid biosynthesis II (plant): 1, 0
- ketogluconate metabolism: 1, 0
- Limonene and pinene degradation: 1, 0
- ATP biosynthesis: 1, 0
- L-leucine degradation I: 1, 0

Biomass reaction Biomass_Bacteria: 54.613 H2O + 59.98 ATP + 0.001787 NAD + 4.5e-05 NADH + 0.000335 NADPH + 0.000112 NADP + 0.000168 CoA + 0.01128 NH3 + 0.000223 FAD + 0.000223 Pyridoxal phosphate + 0.000223 S-Adenosyl-L-methionine + 0.000279 Acetyl-CoA + 0.2557 L-Glutamate + 0.000223 Heme + 0.003008 Mn2+ + 0.5953 Glycine + 0.003008 Zn2+ + 0.4991 L-Alanine + 0.2091 GTP + 0.3334 L-Lysine + 0.2342 L-Aspartate + 0.000223 GSH + 0.00376 Sulfate + 0.2874 L-Arginine + 0.1298 CTP + 0.2557 L-Glutamine + 0.2097 L-Serine + 0.000223 TPP + 0.003008 Cu2+ + 0.1493 L-Methionine + 0.1401 UTP + 0.004512 Ca2+ + 0.05523 L-Tryptophan + 0.18 L-Phenylalanine + 0.134 L-Tyrosine + 3.1e-05 Malonyl-CoA + 9.8e-05 Succinyl-CoA + 0.08899 L-Cysteine + 0.000223 Tetrahydrofolate + 0.004512 Cl- + 0.4378 L-Leucine + 0.02481 dATP + 0.03327 Putrescine + 0.0921 L-Histidine + 0.000223 5-10-Methylenetetrahydrofolate + 0.2148 L-Proline + 0.2342 L-Asparagine + 0.003008 Co2+ + 0.4119 L-Valine + 0.2465 L-Threonine + 0.000223 10-Formyltetrahydrofolate + 0.000223 Chorismate + 0.000223 Riboflavin + 0.02561 dGTP + 0.007519 Mg + 0.006744 Spermidine + 0.2823 L-Isoleucine + 0.000223 5-Methyltetrahydrofolate + 0.02561 dCTP + 0.02481 TTP + 0.000223 Siroheme + 5.5e-05 Bactoprenyl diphosphate + 0.006767 Fe2+ + 0.006767 fe3 + 0.001345 two linked disacharide tripeptide murein units (uncrosslinked, middle of chain) + 0.000605 two disacharide linked murein units, tripeptide crosslinked tetrapeptide (A2pm->D-ala) (middle of chain) + 0.005381 two linked disacharide tetrapeptide murein units (uncrosslinked, middle of chain) + 0.005448 two disacharide linked murein units, tetrapeptide corsslinked tetrapeptide (A2pm->D-ala) (middle of chain) + 0.000673 three disacharide linked murein units (tetrapeptide crosslinked tetrapeptide (A2pm->D-ala) & tetrapeptide corsslinked tetrapeptide (A2pm->D-ala)) (middle of chain) => 59.81 ADP + 58.8062 Phosphate + 0.7498 PPi + 59.81 H+ + Biomass